Glycolate biosynthesis in Iodobacter ciconiae

Class: Organic acid metabolism. Proteins placed by automatic annotation (unreviewed entries).

Sub-pathway: glycolate from 2-phosphoglycolate
Step 1 of 1: phosphoglycolate phosphatase (EC 3.1.3.18). Genes: EJO50_07095 (A0A3S8ZS76)
  2-phosphoglycolate + H2O = glycolate + phosphate [RHEA:14369]
